MapMan bin: Cellular respiration > tricarboxylic acid cycle > succinyl-CoA ligase heterodimer
Species: Anthoceros agrestis
Database: MapMan bin assignment (PLAZA 5.0)
Identifier: 2.3.5
Parent bin: Cellular respiration > tricarboxylic acid cycle
Child terms with annotated genes: Cellular respiration > tricarboxylic acid cycle > succinyl-CoA ligase heterodimer > subunit alpha (2)

Cellular respiration > tricarboxylic acid cycle > succinyl-CoA ligase heterodimer > subunit alpha (2):
AagrBONN_evm.TU.Sc2ySwM_340.258, AagrBONN_evm.TU.Sc2ySwM_228.2462
